hypusine biosynthesis

Organism: Zea mays NC358
Source: MaizeGDB_E2P2_NC358 E2P2 pathway table (computationally predicted pathway/genome database)

Reactions in order:
1. spermidine + NAD+ => (E)-(4-aminobutylidene)(3-aminopropyl)amine + NADH + H+ (RXN-13414)
   no enzyme is linked to this step in the database
2. (E)-(4-aminobutylidene)(3-aminopropyl)amine + a [deoxyhypusine synthase]-L-lysine => a [deoxyhypusine synthase]-N-(4-aminobutylidene)-lysine + propane-1,3-diamine (RXN-13415)
   no enzyme is linked to this step in the database
3. a [deoxyhypusine synthase]-N-(4-aminobutylidene)-lysine + an [eIF5A-precursor]-lysine => an [eIF5A-precursor]-N-(4-aminobutylidene)-lysine + a [deoxyhypusine synthase]-L-lysine + H+ (RXN-13416)
   no enzyme is linked to this step in the database
4. an [eIF5A-precursor]-N-(4-aminobutylidene)-lysine + NADH + H+ => an [eIF5A-precursor]-deoxyhypusine + NAD+ (RXN-13417)
   no enzyme is linked to this step in the database
5. an [eIF5A-precursor]-deoxyhypusine + dioxygen + a reduced two electron carrier => an [eIF5A]-hypusine + H2O + an oxidized electron carrier (EC 1.14.99.29; DEOXYHYPUSINE-MONOOXYGENASE-RXN)
   enzyme: deoxyhypusine monooxygenase, encoded by Zm00037ab262410

Genes (1): Zm00037ab262410

Identifier: PWY-5905
Pathway class: Modification of Amino Acid Within Proteins
Evidence in the reference record: computational

Summary (from the reference record of this pathway):
The eucaryotic translation initiation factor 5A (elF-5A) present in all eucaryotic cells undergo post translational modification to become activate, which then participates in the initiation of protein synthesis. The elF-5A modification involves the addition of a butylamine residue derived from spermidine to a highly conserved lysine in the elF-5A [PMID 11278418]. This results in the formation of an unusual amino acid called hypusine and yields the activated elF-5A. The biosynthesis of hypusine occurs exclusively in this protein by two enzymatic steps, the first being deoxyhypusine synthase and the second being deoxyhypusine hydroxylase [PMID 10542236]. The biosynthesis of hypusine involves two enzymatic steps, the first of these enzymes have been isolated and characterized from several plants and homologue's for the second have been identified in Arabidopsis and Oryza genome sequence, though their isolation has not been done yet. In tomato, the finding that there is an increase in the abundance of DHS mRNA as well as elf5A mRNA senescing flowers and fruits as well as environmentally stressed leaves indicates that this enzyme plays a role in programmed cell death [PMID 11278418]. The antisense suppression of deoxyhypusine synthase in tomato dealys fruit softening and alters growth and development [PMID 15951486]. The biosynthesis of hypusine is found in eukaryotes and the DHS and DOHH enzymes are highly conserved indicating that the fundamental cellular function of elF5A is maintained in mammalian cell proliferation. The strict substrate specificity for hypusine modification provides a window for drug targeting of the enzymes involved in biosynthesis particularly in aberrant cell proliferation [PMID 17476569].
